Enterobacterial common antigen biosynthesis in Erwinia tasmaniensis Et1/99

Class: Bacterial outer membrane biogenesis. Proteins placed by automatic annotation (unreviewed entries).

Member: dTDP-4-amino-4,6-dideoxygalactose transaminase (EC 2.6.1.59). Genes: wecE (ETA_02040, B2VG68)
  dTDP-4-amino-4,6-dideoxy-alpha-D-galactose + 2-oxoglutarate = dTDP-4-dehydro-6-deoxy-alpha-D-glucose + L-glutamate [RHEA:10368]
Member: UDP-N-acetylglucosamine 2-epimerase (non-hydrolyzing) (EC 5.1.3.14). Genes: wecB (ETA_01990, B2VG63)
  UDP-N-acetyl-alpha-D-glucosamine = UDP-N-acetyl-alpha-D-mannosamine [RHEA:17213]
Member: UDP-N-acetyl-D-mannosamine dehydrogenase (EC 1.1.1.336). Genes: wecC (ETA_02000, B2VG64)
  UDP-N-acetyl-alpha-D-mannosamine + 2 NAD(+) + H2O = UDP-N-acetyl-alpha-D-mannosaminouronate + 2 NADH + 3 H(+) [RHEA:25780]
Member: UDP-N-acetylglucosamine--undecaprenyl-phosphate N-acetylglucosaminephosphotransferase (EC 2.7.8.33). Genes: wecA (ETA_01970, B2VG61)
  di-trans,octa-cis-undecaprenyl phosphate + UDP-N-acetyl-alpha-D-glucosamine = N-acetyl-alpha-D-glucosaminyl-di-trans,octa-cis-undecaprenyl diphosphate + UMP [RHEA:28090]
Member: lipopolysaccharide N-acetylmannosaminouronosyltransferase (EC 2.4.1.180). Genes: wecG (ETA_02080, B2VG52)
  UDP-N-acetyl-alpha-D-mannosaminouronate + N-acetyl-alpha-D-glucosaminyl-di-trans,octa-cis-undecaprenyl diphosphate = beta-D-ManNAcA-(1->4)-alpha-D-GlcNAc-di-trans,octa-cis-undecaprenyl diphosphate + UDP + H(+) [RHEA:28366]
Member: TDP-N-acetylfucosamine:lipid II N-acetylfucosaminyltransferase (EC 2.4.1.325). Genes: wecF (ETA_02060, B2VG49)
  beta-D-ManNAcA-(1->4)-alpha-D-GlcNAc-di-trans,octa-cis-undecaprenyl diphosphate + dTDP-4-acetamido-4,6-dideoxy-alpha-D-galactose = alpha-D-FucNAc4-(1->4)-beta-D-ManNAcA-(1->4)-D-GlcNAc-undecaprenyl diphosphate + dTDP + H(+) [RHEA:28759]
Member: dTDP-4-amino-4,6-dideoxy-D-galactose acyltransferase (EC 2.3.1.210). Genes: wecD (ETA_02030, B2VG67)
  dTDP-4-amino-4,6-dideoxy-alpha-D-galactose + acetyl-CoA = dTDP-4-acetamido-4,6-dideoxy-alpha-D-galactose + CoA + H(+) [RHEA:34443]
Other members. Genes: yiaH (ETA_34110, B2VCG9), wzxE (ETA_02050, B2VG48), wzzE (ETA_01980, B2VG62)
